Organism: Phyllostachys edulis
Source: MapMan bin assignment (PLAZA 5.0)

Subgroup 1 (2):
PH02Gene42325 PH02Gene10974

Subgroup 2 (1):
PH02Gene29158

Chaperone (3):
PH02Gene16888 PH02Gene06682 PH02Gene15196

Co-chaperone (1):
PH02Gene23496

Diphthine methyl ester synthase (1):
PH02Gene42457

Synthetase (3):
PH02Gene05853, PH02Gene33779, PH02Gene36553

MapMan bin: Protein biosynthesis > translation elongation > eEF2 mRNA-translocation factor activity > regulatory eEF2 diphthamide-modification
Identifier: 17.5.2.2
Parent bin: Protein biosynthesis > translation elongation > eEF2 mRNA-translocation factor activity
Child terms with annotated genes: Protein biosynthesis > translation elongation > eEF2 mRNA-translocation factor activity > regulatory eEF2 diphthamide-modification > diphthamide biosynthesis protein (DPH1) (2); Protein biosynthesis > translation elongation > eEF2 mRNA-translocation factor activity > regulatory eEF2 diphthamide-modification > diphthamide biosynthesis protein (DPH2) (1); Protein biosynthesis > translation elongation > eEF2 mRNA-translocation factor activity > regulatory eEF2 diphthamide-modification > diphthamide biosynthesis chaperone (DPH3) (3); Protein biosynthesis > translation elongation > eEF2 mRNA-translocation factor activity > regulatory eEF2 diphthamide-modification > diphthamide biosynthesis co-chaperone (DPH4) (1); Protein biosynthesis > translation elongation > eEF2 mRNA-translocation factor activity > regulatory eEF2 diphthamide-modification > diphthine methyl ester synthase (DPH5) (1); Protein biosynthesis > translation elongation > eEF2 mRNA-translocation factor activity > regulatory eEF2 diphthamide-modification > diphthamide synthetase (DPH6) (3)
